2598458.3 (emmamglass/ProbioticsAndWomensHealth), a genome-scale metabolic model of Cohnella cholangitidis: subsystems with one or two reactions
The model file names no subsystems; reactions are grouped by the subsystem or pathway that their identifiers have in BiGG, VMH, KEGG or MetaCyc, so a group may be only a fragment of its pathway.
The model names genes by KEGG entries, such as gbm:Gbem_3307. These are probably homologs, not this organism's own genes.

Biosynthesis of vancomycin group antibiotics
1. rxn04480
   Pyridoxamine phosphate + dTDP 1-ester with (6R)-5,6-dihydro-4-hydroxy-6-methyl-5-oxo-2H-pyran <-> Pyridoxal phosphate + dTDP-3-amino-2,3,6-trideoxy-D-threo-hexopyranos-4-ulose  (cytosol)
   Genes: gbm:Gbem_3307 or samb:SAM23877_7111
2. rxn04476
   dTDP-3-amino-2,3,6-trideoxy-D-threo-hexopyranos-4-ulose + S-Adenosyl-L-methionine -> dTDP-3-amino-2,3,6-trideoxy-C-methyl-D-erythro-hexopyranos-4-ulose + S-Adenosyl-homocysteine + H+  (cytosol)
   Genes: ahm:TL08_05820

Polyketide sugar unit biosynthesis
1. Dtdp-3-Amino-3,4,6-Trideoxy-D-Glucose:2-Oxoglutarate Aminotransferase, EC 2.6.1.-
   dTDP-3-oxo-4,6-dideoxy-D-glucose + L-Glutamate <-> dTDP-3-amino-3,4,6-trideoxy-D-glucose + 2-Oxoglutarate  (cytosol)
   Genes: gbm:Gbem_3307 or samb:SAM23877_7111

cyanate degradation
1. Carbonic acid hydro-lyase, EC 4.2.1.1
   H+ + H2CO3 <-> CO2 + H2O  (cytosol)
   Genes: aza:AZKH_0511 or mrm:A7982_13556 or mei:Msip34_0490 or sur:STAUR_2177 or cohn:KCTCHS21_10740 or cohn:KCTCHS21_30190

lactose degradation II
1. 3-Ketolactose Hydrolase, EC 3.2.1.23
   3-Ketolactose + H2O <-> 3-Keto-beta-D-galactose + beta-D-Glucose  (cytosol)
   Genes: kpnk:BN49_2708 or pmw:B2K_21680 or lrs:PX52LOC_03356 or fpal:HYN49_04050 or alus:STSP2_02529 or pms:KNP414_06207 or cohn:KCTCHS21_24250 or pmw:B2K_29645 or tsc:TSC_c19250

Aminoacyl-tRNA biosynthesis
1. Glu-Trna(Gln):L-Glutamine Amido-Ligase(Adp-Forming), EC 6.3.5.7
   Glu-tRNA(Gln) + H2O + ATP + L-Glutamine <-> Gln-tRNA(Gln) + ADP + Phosphate + L-Glutamate + H+  (cytosol)
   Genes: cohn:KCTCHS21_46500 or ere:EUBREC_1168 or cohn:KCTCHS21_46510 or cohn:KCTCHS21_46490 or coh:EAV92_00900
2. Asp-tRNA(Asn):L-glutamine amido-ligase (ADP-forming), EC 6.3.5.6
   Asn-tRNA(Asn) + ADP + Phosphate + L-Glutamate + 2 H+ <-> Asp-tRNA(Asn) + H2O + ATP + L-Glutamine  (cytosol)
   Genes: cohn:KCTCHS21_46500 or ere:EUBREC_1168 or cohn:KCTCHS21_46510 or cohn:KCTCHS21_46490 or coh:EAV92_00900

fatty acid beta-oxidation II (peroxisome)
1. Acyl-Coa Oxidase, EC 1.3.3.6
   Hexanoyl-CoA + O2 -> (2E)-Hexenoyl-CoA + H2O2  (cytosol)
   Genes: ctc:CTC_01387 or bmx:BMS_2770 or eat:EAT1b_0815 or fnu:FN1424

Glycosphingolipid biosynthesis - ganglio series
1. N-Acetyl-D-galactosaminyl-(N-acetylneuraminyl)-D-galactosyl-D- glucosylceramide N-acetylhexosaminohydrolase, EC 3.2.1.52
   GM2 + H2O <-> N-Acetyl-beta-D-galactosamine + GM3  (cytosol)
   Genes: gym:GYMC10_3181 or plw:D5F53_14525 or srq:SR187_6835 or pchi:PC41400_19405 or acit:HPK19_25640 or gym:GYMC10_0337 or ark:D6B99_12610

Biosynthesis of ansamycins
1. 1-deoxy-1-imino-D-erythrose 4-phosphate synthase, EC 2.2.1.1
   ribose-5-phosphate + Aminofructose 6-phosphate <-> Iminoerythrose 4-phosphate + Sedoheptulose7-phosphate  (cytosol)
   Genes: cohn:KCTCHS21_14790 or pow:IJ21_31800 or coh:EAV92_14615 or paeh:H70357_26150 or apv:Apar_0129

molybdenum cofactor biosynthesis
1. ATP:molybdopterin adenylyltransferase, EC 2.7.7.75
   Molybdopterin + ATP <-> 5'-O-{[({[(5aR,8R,9aR)-2-amino-4-oxo-6-sulfanyl-7-sulfido-3,5,5a,8,9a,10-hexahydro-4H-pyrano[3,2-g]pteridin-8-yl]methoxy}phosphinato)oxy]phosphinato}adenosine + PPi  (cytosol)
   Genes: coh:EAV92_14315 or cohn:KCTCHS21_12350
2. Adenylyl-Molybdopterin:Molybdate Molybdate Transferase (Amp-Forming), EC 2.10.1.1
   Molybdate + 5'-O-{[({[(5aR,8R,9aR)-2-amino-4-oxo-6-sulfanyl-7-sulfido-3,5,5a,8,9a,10-hexahydro-4H-pyrano[3,2-g]pteridin-8-yl]methoxy}phosphinato)oxy]phosphinato}adenosine + H+ <-> Mo-molybdopterin + H2O + AMP  (cytosol)
   Genes: coh:EAV92_03105 or iva:Isova_2221 or lxl:KDY119_02433 or dde:Dde_3228 or aai:AARI_04680 or asr:WL1483_2535 or dsa:Desal_3184 or bstg:WT74_28045

Biosynthesis of unsaturated fatty acids
1. rxn07573, EC 1.1.1.-
   3-Oxostearoyl-CoA + NADPH + H+ <-> 3-Hydroxystearoyl-CoA + NADP  (cytosol)
   Genes: afn:Acfer_1392 or caby:Cabys_3412 or plw:D5F53_05470 or ppsc:EHS13_03005 or dwd:DSCW_59060 or pbv:AR543_00465 or spoa:EQM13_17665 or eda:GWR55_12710 or pbk:Back11_37310 or pchi:PC41400_15995 or cohn:KCTCHS21_37680 or lfa:LFA_3654 or bfr:BF1434 or mro:MROS_2738 or flm:MY04_3927 or wfu:AXE80_11215 or cohn:KCTCHS21_31380 or pbk:Back11_49940 or cap:CLDAP_24800 or aza:AZKH_2299 or cohn:KCTCHS21_38800 or cohn:KCTCHS21_45110 or bcoh:BC6307_00505 or dwd:DSCW_59070

glycerol degradation V
1. Phosphoenolpyruvate:glycerone phosphotransferase, EC 2.7.1.121
   Phosphoenolpyruvate + Glycerone -> Pyruvate + Glycerone-phosphate  (cytosol)
   Genes: tpro:Ga0080559_TMP3676 or prag:EKN56_14730 or lne:FZC33_06400 or aua:M673_19535 or cmc:CMN_01804

Taurine and hypotaurine metabolism
1. Acetyl-Coa:Phosphate Acetyltransferase, EC 2.3.1.8
   Phosphate + Acetyl-CoA <-> Acetylphosphate + CoA  (cytosol)
   Genes: coh:EAV92_05525 or cohn:KCTCHS21_37490 or rtg:NCTC13098_06494
2. Acetate Kinase (Ec:2.7.2.1), EC 2.7.2.15
   Acetate + ATP <-> ADP + Acetylphosphate  (cytosol)
   Genes: cohn:KCTCHS21_26480 or achr:C2U31_11105

Ether lipid metabolism
1. R07385, EC 3.1.4.4
   Plasmenylethanolamine + H2O <-> Aminoethanol + 2-Acyl-1-(1-alkenyl)-sn-glycero-3-phosphate + H+  (cytosol)
   Genes: bot:CIT37_31250 or pla:Plav_1139 or mej:Q7A_425

citrate lyase activation
1. Atp:3'-Dephospho-Coa 5-Triphosphoribosyltransferase, EC 2.4.2.52, 2.7.8.25
   Dephospho-CoA + ATP <-> 2'-(5''-triphosphoribosyl)-3'-dephospho-CoA + Adenine  (cytosol)
   Genes: auh:AWM75_07060

superpathway of cytosolic glycolysis (plants), pyruvate dehydrogenase and TCA cycle
1. 2-Oxoglutarate dehydrogenase complex, EC 1.2.1.M9, 1.2.4.2, 1.8.1.4
   NAD + CoA + 2-Oxoglutarate <-> Succinyl-CoA + NADH + CO2  (cytosol)
   Genes: cohn:KCTCHS21_47900 or bmee:DK62_1654 or cohn:KCTCHS21_47910 or cohn:KCTCHS21_25030 or cohn:KCTCHS21_30850

Naphthalene degradation
1. Alcohol:Nad+ Oxidoreductase, EC 1.1.1.1
   (2-Naphthyl)methanol + NAD <-> 2-Naphthaldehyde + NADH + H+  (cytosol)
   Genes: btk:BT9727_0165 or pms:KNP414_01428 or bxe:Bxe_C1266 or mdx:BTO20_12475 or lca:LSEI_2787
2. 1-Hydroxymethylnaphthalene:Nad+ Oxidoreductase, EC 1.1.1.1
   1-Naphthalenemethanol + NAD <-> 1-Naphthaldehyde + NADH + H+  (cytosol)
   Genes: btk:BT9727_0165 or pms:KNP414_01428 or bxe:Bxe_C1266 or mdx:BTO20_12475 or lca:LSEI_2787

pyruvate fermentation to acetate and lactate I
1. Pyruvate Dehydrogenase, EC 1.2.1.-, 1.2.1.M10, 1.2.4.1
   NAD + CoA + Pyruvate <-> NADH + CO2 + Acetyl-CoA  (cytosol)
   Genes: bmee:DK62_1654 or cohn:KCTCHS21_30830 or vmo:VMUT_1161 or cohn:KCTCHS21_30840 or cohn:KCTCHS21_30820 or cohn:KCTCHS21_25030 or cohn:KCTCHS21_30850

Styrene degradation
1. Acrylamidase, EC 3.5.1.4
   Acrylamide + H2O -> Acrylate + NH3  (cytosol)
   Genes: paeq:R50912_07745 or pjd:Pjdr2_0528 or pbd:PBOR_08505 or vei:Veis_0353 or fbt:D770_25305 or lagg:B0E33_10030 or paej:H70737_07045
2. rxn03704, EC 1.13.11.2
   3-Vinylcatechol + O2 -> 2-Hydroxy-6-oxoocta-2,4,7-trienoate + H+  (cytosol)
   Genes: cohn:KCTCHS21_10700

N-Glycan biosynthesis
1. GDPmannose:dolichyl-phosphate O-beta-D-mannosyltransferase, EC 2.4.1.83
   Dolichyl phosphate + H+ + GDP-mannose <-> Dolichyl phosphate D-mannose + GDP  (cytosol)
   Genes: cai:Caci_8176 or nlc:EBAPG3_001295 or thv:ADU37_CDS21580 or lcd:clem_04445

base-degraded thiamine salvage
1. 4-amino-5-aminomethyl-2-methylpyrimidine aminohydrolase, EC 3.5.99.2
   NH3 + Toxopyrimidine -> (4-amino-2-methylpyrimidin-5-yl)methanaminium + H2O + H+  (cytosol)
   Genes: palb:EJC50_16700

Geraniol degradation
1. 3-methylcrotonyl-CoA:acetyl-CoA C-acyltransferase, EC 2.3.1.-, 2.3.1.16
   5-Methyl-3-oxo-4-hexenoyl-CoA + CoA <-> Dimethylacryloyl-CoA + Acetyl-CoA  (cytosol)
   Genes: palb:EJC50_07065
2. 7-methyl-3-oxo-6-octenoyl-CoA:acetyl-CoA C-acyltransferase, EC 2.3.1.-, 2.3.1.16
   7-Methyl-3-oxo-6-octenoyl-CoA + CoA <-> 5-Methylhex-4-enoyl-CoA + Acetyl-CoA  (cytosol)
   Genes: palb:EJC50_07065

Ethylbenzene degradation
1. R05506, EC 2.3.1.-, 2.3.1.16
   Benzoyl acetyl-CoA + CoA <-> Benzoyl-CoA + Acetyl-CoA  (cytosol)
   Genes: palb:EJC50_07065

Steroid hormone biosynthesis
1. Estrone 3-sulfate sulfohydrolase, EC 3.1.6.1, 3.1.6.2
   Estrone 3-sulfate + H2O -> Estrone + Sulfate + H+  (cytosol)
   Genes: vir:X953_15095

C5-Branched dibasic acid metabolism
1. Itaconate--CoA ligase (ADP-forming), EC 6.2.1.5
   Itaconate + ATP + CoA <-> Itaconyl-CoA + ADP + Phosphate  (cytosol)
   Genes: cohn:KCTCHS21_38510 or cohn:KCTCHS21_38520

enterobacterial common antigen biosynthesis
1. Udp-N-Acetyl-D-Glucosamine:Undecaprenyl-Phosphate N-Acetyl-D-Glucosamine Phosphotransferase, EC 2.7.8.33
   UDP-N-acetylglucosamine + Undecaprenylphosphate <-> Undecaprenyl diphospho N-acetyl-glucosamine + UMP  (cytosol)
   Genes: cohn:KCTCHS21_55900 or cohn:KCTCHS21_04890 or bun:Bun01g_12450

Phosphonate and phosphinate metabolism
1. acetyl-CoA:demethylphosphinothricin N-acetyltransferase, EC 2.3.1.-, 2.3.1.183
   Demethylphosphinothricin + Acetyl-CoA <-> CoA + H+ + N-Adpt  (cytosol)
   Genes: svc:STVA_27230
2. N-acetyldemethylphosphinothricin:L-alanine:L-alanine ligase(AMP-forming)
   N-Adpt + H2O + 3 ATP + 2 L-Alanine <-> N-Acetyldemethylphosphinothricin tripeptide + 3 PPi + 3 AMP + 6 H+  (cytosol)
   Genes: ag:CAJ14037

superpathway of seleno-compound metabolism
1. O3-Acetyl-L-serine acetate-lyase (adding hydrogen sulfide), EC 2.5.1.47
   O-Acetyl-L-serine + Selenide <-> Selenocysteine + Acetate  (cytosol)
   Genes: pfla:Pflav_073950 or clt:CM240_1282 or cohn:KCTCHS21_00820 or cohn:KCTCHS21_17090 or pjd:Pjdr2_1393 or coh:EAV92_14015 or sesp:BN6_39490

Fluorobenzoate degradation
1. 5-fluoromuconolactone lactonohydrolase, EC 3.1.1.45
   5-Fluoromuconolactone + H2O <-> F- + 2 H+ + Maleylacetate  (cytosol)
   Genes: llu:AKJ09_01258 or ssx:SACTE_6487
2. 4-fluoromuconolactone lactonohydrolase, EC 3.1.1.45
   4-Fluoromuconolactone + H2O <-> 2 H+ + F- + Maleylacetate  (cytosol)
   Genes: llu:AKJ09_01258 or ssx:SACTE_6487

Toluene degradation
1. Dienelactone Hydrolase, EC 3.1.1.45
   2-Chloro-5-methyl-cis-dienelactone + H2O <-> 2-Chloro-5-methylmaleylacetate + H+  (cytosol)
   Genes: llu:AKJ09_01258 or ssx:SACTE_6487
2. Dienelactone Hydrolase, EC 3.1.1.45
   3-Chloro-2-methylmaleylacetate + H+ -> 3-Chloro-2-methyldienelactone + H2O  (cytosol)
   Genes: llu:AKJ09_01258 or ssx:SACTE_6487

Biosynthesis of type II polyketide backbone
1. R09259
   3,5,7,9,11,13,15-Heptaoxo-hexadecanoyl-[acp] <-> 7,9,12-Octaketide intermediate 1  (cytosol)
   Genes: ag:AAD04718

unsaturated, even numbered fatty acid beta-oxidation
1. Atech2, EC 4.2.1.119, 4.2.1.17, 4.2.1.55
   3-Hydroxybutanoyl-CoA <-> H2O + Crotonyl-CoA  (cytosol)
   Genes: dex:HWD60_13890

nylon-6 oligomer degradation
1. N-(6-Aminohexanoyl)-6-aminohexanoate amidohydrolase, EC 3.5.1.46
   N-(6-Aminohexanoyl)-6-aminohexanoate + H2O <-> 2 Epsilcapramine  (cytosol)
   Genes: arr:ARUE_c40930

4-hydroxyphenylacetate degradation
1. 4-Hydroxy-2-Oxo-Heptandioate Succinate Semialdehyde-Lyase (Pyruvate-Forming), EC 4.1.2.-, 4.1.2.52
   4-Hydroxy-2-ketopimelate <-> Pyruvate + 4-Oxobutanoate  (cytosol)
   Genes: reh:PHG120

acetyl-CoA fermentation to butanoate II
1. (S)-3-Hydroxybutanoyl-CoA:NADP+ oxidoreductase, EC 1.1.1.157, 1.1.1.36
   3-Hydroxybutanoyl-CoA + NADP <-> NADPH + H+ + Acetoacetyl-CoA  (cytosol)
   Genes: cohn:KCTCHS21_26470

Clavulanic acid biosynthesis
1. clavulanate:NADP+ oxidoreductase
   Clavulanate-9-aldehyde + NADPH + H+ <-> Clavulanate + NADP  (cytosol)
   Genes: svi:Svir_33490

beta-alanine biosynthesis II
1. Propionate--Coa Ligase, EC 6.2.1.1, 6.2.1.17
   ATP + CoA + Propionate -> PPi + AMP + H+ + Propionyl-CoA  (cytosol)
   Genes: cohn:KCTCHS21_39620

S-methyl-5'-thioadenosine degradation III
1. S-Methyl-5'-Thioadenosine Amidohydrolase, EC 3.5.4.31
   H2O + H+ + 5-Methylthioadenosine <-> 5'-Deoxy-5'-methylthioinosine + NH3  (cytosol)
   Genes: cohn:KCTCHS21_26410

mevalonate pathway II (archaea)
1. phosphomevalonate decarboxylase
   5-phosphomevalonate + H+ -> Isopentenyl phosphate + H2O + CO2  (cytosol)

poly(ribitol phosphate) wall teichoic acid biosynthesis I (B. subtilis)
1. Udp-N-Acetyl-D-Mannosamine:N-Acetyl-Beta-D-Glucosaminyldiphosphoundecaprenol Beta-1,4-N-Acetylmannosaminyltransferase, EC 2.4.1.187
   Undecaprenyl diphospho N-acetyl-glucosamine + UDP-N-acetyl-D-mannosamine <-> N-Acetyl-beta-D-mannosaminyl-1,4-N-acetyl-D- glucosaminyldiphosphoundecaprenol + UDP  (cytosol)

L-proline biosynthesis II (from arginine)
1. L-Citrulline N5-carbamoyldihydrolase, EC 3.5.1.20
   H2O + 2 H+ + Citrulline <-> CO2 + NH3 + Ornithine  (cytosol)

iron reduction and absorption
1. RXN-9458.ce
   2 Fe2+ [extracellular] <-> 2 Fe2+ [cytosol]

superpathway of fatty acid biosynthesis initiation (E. coli)
1. Malonyl-[Acyl-Carrier-Protein] Carboxy-Lyase, EC 2.3.1.-, 2.3.1.41, 4.1.1.-
   Malonyl-acyl-carrierprotein- <-> CO2 + Acetyl-ACP  (cytosol)

L-methionine biosynthesis IV (archaea)
1. rxn41427_c, EC 2.8.1.m
   2 Reduced-ferredoxins + 3 H+ + H2S + L-Aspartate4-semialdehyde <-> 2 Oxidized-ferredoxins + H2O + Homocysteine  (cytosol)

nitrate reduction I (denitrification)
1. Trans-Rxn0-239.Cp
   Nitrate [extracellular] + Nitrite [extracellular] <-> Nitrite [cytosol] + Nitrate [cytosol]

L-lysine biosynthesis I
1. L-Aspartate-4-Semialdehyde Hydro-Lyase (Adding Pyruvate And Cyclizing), EC 4.2.1.52
   Pyruvate + L-Aspartate4-semialdehyde -> Dihydrodipicolinate + 2 H2O + H+  (cytosol)

rubber biosynthesis
1. Farnesyl Diphosphate:Isopentenyl Diphosphate Farnesyl Cistransferase, EC 2.5.1.-
   Isopentenyldiphosphate + Farnesyldiphosphate -> trans,trans,cis-Geranylgeranyl diphosphate + PPi + H+  (cytosol)